A KEGG organism pathway
Organism: Nostoc piscinale (Prokaryotes > Bacteria > Cyanobacteriota > Nostoc)
The steps and any description are KEGG's general ones. This genome's genes are matched to them by orthology.
Only part of this genome's gene assignments is listed here.

Genes:
* livG (ACX27_28330): branched-chain amino acid transport system ATP-binding protein [K01995]
* ACX27_03425: ABC transporter substrate-binding protein [K02034]
* secA (ACX27_12745): preprotein translocase subunit SecA [K03070; EC 7.4.2.8]
* ACX27_13725: catabolite gene activator protein [K10914]

This pathway is Quorum sensing - Nostoc piscinale.
KEGG pathway npz02024
Class: Cellular Processes > Cellular community - prokaryotes

Quorum sensing (QS) is a regulatory system that allows bacteria to share information about cell density and adjust gene expression accordingly. All QS bacteria produce and release chemical signal molecules called autoinducers (AIs) that increase in concentration as a function of cell density. The most commonly studied AIs belong to one of the following three categories: acylated homoserine lactones, also referred to as AI-1, used by Gram-negative bacteria; peptide signals, used by Gram-positive bacteria; and AI-2, used by both Gram-negative and Gram-positive bacteria. QS can be divided into at least 4 steps: production of AIs by the bacterial cell; release of AIs, either actively or passively, into the surrounding environment; recognition of AIs by specific receptors; and leading to changes in gene regulation once they exceed a threshold concentration. The processes controlled by QS include virulence, competence, conjugation, antibiotic production, motility, sporulation, and biofilm formation.
